Valine, leucine and isoleucine degradation in Paraburkholderia sartisoli LMG 24000
Subsystem of EMBL GEMs Paraburkholderia sartisoli LMG 24000, a genome-scale metabolic model of Paraburkholderia sartisoli LMG 24000. It holds 5 reactions and 4 genes.
The model file names no subsystems; reactions are grouped by the subsystem or pathway that their identifiers have in BiGG, VMH, KEGG or MetaCyc, so a group may be only a fragment of its pathway.

1. 3-hydroxyacyl-CoA dehydratase (3-hydroxyisobutyryl-CoA) (mitochondria) (ECOAH12), EC 4.2.1.17
   H2O + 2-Methylprop-2-enoyl-CoA => (S)-3-Hydroxyisobutyryl-CoA  (cytosol)

2. 2 Methylprop 2 enoyl CoA  2 Methylbut 2 enoyl CoA (ECOAH9ir), EC 4.2.1.17
   H2O + Trans-2-Methylbut-2-enoyl-CoA <=> (S)-3-Hydroxy-2-methylbutyryl-CoA  (cytosol)
   Genes: WP_090530808.1

3. 3 hydroxyacyl CoA dehydrogenase  2 Methylacetoacetyl CoA (HACD9), EC 1.1.1.35
   NAD+ + (S)-3-Hydroxy-2-methylbutyryl-CoA <=> H+ + NADH + 2-Methyl-3-acetoacetyl-CoA  (cytosol)
   Genes: WP_090527913.1

4. 2-Methylacetyl-CoA thiolase (MACCOAT), EC 2.3.1.9
   CoA + 2-Methyl-3-acetoacetyl-CoA => Acetyl-CoA + Propanoyl-CoA  (cytosol)
   Genes: WP_090527916.1 or WP_090533174.1

5. 2-oxoisovalerate dehydrogenase (acylating; 3-methyl-2-oxopentanoate) (OIVD3), EC 1.2.1.25
   (S)-3-Methyl-2-oxopentanoate + CoA + NAD+ => CO2 + NADH + 2-Methylbutanoyl-CoA  (cytosol)